FMN biosynthesis in Massilia glaciei

Class: Cofactor biosynthesis. Proteins placed by automatic annotation (unreviewed entries).

Sub-pathway: FMN from riboflavin (ATP route)
Step 1 of 1: riboflavin kinase (EC 2.7.1.26); FAD synthase (EC 2.7.7.2). Genes: C7C56_017465 (A0A2U2HHT3)
  riboflavin + ATP = FMN + ADP + H(+) [RHEA:14357]
  FMN + ATP + H(+) = FAD + diphosphate [RHEA:17237]
